Pathway: Lysine degradation - Mycolicibacter hiberniae
KEGG pathway mhib00310
Organism: Mycolicibacter hiberniae (Prokaryotes > Bacteria > Actinomycetota > Mycolicibacter)
Projected from a reference pathway through KEGG orthologs, so not all of it need apply to this organism.
Class: Metabolism > Amino acid metabolism

Reactions
  5-Aminopentanoate <=> 5-Oxopentanoate. 5-Aminopentanoate + 2-Oxoglutarate <=> 5-Oxopentanoate + L-Glutamate (R02274, EC 2.6.1.48). Catalysed by 4-aminobutyrate aminotransferase / (S)-3-amino-2-methylpropionate transaminase / 5-aminovalerate transaminase: gabT (MHIB_18200).
  5-Oxopentanoate <=> Glutarate. 5-Oxopentanoate + NAD+ + H2O <=> Glutarate + NADH + H+ (R02401, EC 1.2.1.20). Catalysed by succinate-semialdehyde dehydrogenase / glutarate-semialdehyde dehydrogenase: MHIB_26980, gabD2_1 (MHIB_30440), gabD1 (MHIB_33000).
  Glutaryl-CoA => Crotonoyl-CoA. Glutaryl-CoA + Electron-transferring flavoprotein <=> Crotonoyl-CoA + Reduced electron-transferring flavoprotein + CO2 (R02488, EC 1.3.8.6). Catalysed by glutaryl-CoA dehydrogenase: fadE7 (MHIB_38980).
  Crotonoyl-CoA => (S)-3-Hydroxybutanoyl-CoA. (S)-3-Hydroxybutanoyl-CoA <=> Crotonoyl-CoA + H2O (R03026, EC 4.2.1.17). Catalysed by enoyl-CoA hydratase: echA8_2 (MHIB_05770), echA14 (MHIB_08750), MHIB_16900, echA17 (MHIB_22010); 3-hydroxyacyl-CoA dehydrogenase / enoyl-CoA hydratase / 3-hydroxybutyryl-CoA epimerase: fadB (MHIB_02690).
  (S)-3-Hydroxybutanoyl-CoA <=> Acetoacetyl-CoA. (S)-3-Hydroxybutanoyl-CoA + NAD+ <=> Acetoacetyl-CoA + NADH + H+ (R01975, EC 1.1.1.35). Catalysed by 3-hydroxyacyl-CoA dehydrogenase / enoyl-CoA hydratase / 3-hydroxybutyryl-CoA epimerase: fadB.
  Acetoacetyl-CoA => Acetyl-CoA. 2 Acetyl-CoA <=> CoA + Acetoacetyl-CoA (R00238, EC 2.3.1.16, 2.3.1.9). Catalysed by acetyl-CoA C-acetyltransferase: fadA_2 (MHIB_02680), MHIB_03960, MHIB_05810, MHIB_08170, MHIB_13660, MHIB_14320, MHIB_27930, MHIB_28120, MHIB_30550, MHIB_30820, fadA6 (MHIB_31020), fadA2 (MHIB_32910).
  Enzyme N6-(dihydrolipoyl)lysine => Enzyme N6-(lipoyl)lysine. Enzyme N6-(dihydrolipoyl)lysine + NAD+ <=> Enzyme N6-(lipoyl)lysine + NADH + H+ (R07618, EC 1.8.1.4). Catalysed by dihydrolipoyl dehydrogenase: lpdA (MHIB_39700).
  4-Trimethylammoniobutanal => 4-Trimethylammoniobutanoate. 4-Trimethylammoniobutanal + NAD+ + H2O <=> 4-Trimethylammoniobutanoate + NADH + H+ (R03283, EC 1.2.1.3). Catalysed by aldehyde dehydrogenase (NAD+): MHIB_00780, MHIB_23950, MHIB_27880, MHIB_28710, MHIB_29160, aldA_1 (MHIB_30020), MHIB_33150, MHIB_40540, aldA_2 (MHIB_40750).
